Protoporphyrin-IX biosynthesis in Rodentibacter rarus

Class: Porphyrin-containing compound metabolism. Proteins placed by automatic annotation (unreviewed entries).

Sub-pathway: 5-aminolevulinate from L-glutamyl-tRNA(Glu)
Step 1 of 2: glutamyl-tRNA reductase (EC 1.2.1.70). Genes: hemA (BKK50_09195, A0A1V3IHX7)
  (S)-4-amino-5-oxopentanoate + tRNA(Glu) + NADP(+) = L-glutamyl-tRNA(Glu) + NADPH + H(+) [RHEA:12344]
Step 2 of 2: glutamate-1-semialdehyde 2,1-aminomutase (EC 5.4.3.8). Genes: hemL (BKK50_05205, A0A1V3IMP0)
  (S)-4-amino-5-oxopentanoate = 5-aminolevulinate [RHEA:14265]

Sub-pathway: coproporphyrinogen-III from 5-aminolevulinate
Step 1 of 4: porphobilinogen synthase (EC 4.2.1.24). Genes: BKK50_11245 (A0A1V3IEL2)
  2 5-aminolevulinate = porphobilinogen + 2 H2O + H(+) [RHEA:24064]
Step 2 of 4: hydroxymethylbilane synthase (EC 2.5.1.61). Genes: hemC (BKK50_01580, A0A1V3ISA1)
  4 porphobilinogen + H2O = hydroxymethylbilane + 4 NH4(+) [RHEA:13185]
Step 3 of 4: uroporphyrinogen-III synthase (EC 4.2.1.75). Genes: BKK50_01575 (A0A1V3IS13)
  hydroxymethylbilane = uroporphyrinogen III + H2O [RHEA:18965]
Step 4 of 4: uroporphyrinogen decarboxylase (EC 4.1.1.37). Genes: hemE (BKK50_10275, A0A1V3IFS7)
  uroporphyrinogen III + 4 H(+) = coproporphyrinogen III + 4 CO2 [RHEA:19865]

Sub-pathway: protoporphyrinogen-IX from coproporphyrinogen-III (AdoMet route)
Step 1 of 1: coproporphyrinogen dehydrogenase (EC 1.3.98.3). Genes: BKK50_06450 (A0A1V3IMD7)
  coproporphyrinogen III + 2 S-adenosyl-L-methionine = protoporphyrinogen IX + 2 5'-deoxyadenosine + 2 L-methionine + 2 CO2 [RHEA:15425]

Sub-pathway: protoporphyrin-IX from protoporphyrinogen-IX
Step 1 of 1: protoporphyrinogen IX dehydrogenase (quinone) (EC 1.3.5.3). Genes: hemG (BKK50_07350, A0A1V3ILS6)
  protoporphyrinogen IX + 3 a menaquinone = protoporphyrin IX + 3 a menaquinol [RHEA:27409]
  protoporphyrinogen IX + 3 a quinone = protoporphyrin IX + 3 a quinol [RHEA:65032]
  protoporphyrinogen IX + 3 a ubiquinone = protoporphyrin IX + 3 a ubiquinol [RHEA:63936]
